# Vesicle trafficking > clathrin coated vesicle machinery > AP-1 trans-Golgi network cargo adaptor complex > large subunit gamma *(AP1G)

Organism: Solanum tuberosum
Source: MapMan bin assignment (Mercator4 v7, UniTato)

Genes assigned to this bin (2):
- Soltu.DM.04G012850
- Soltu.DM.05G008030

Identifier: 22.5.2.1
Parent bin: Vesicle trafficking > clathrin coated vesicle machinery > AP-1 trans-Golgi network cargo adaptor complex
